Organism: Mus musculus (translated from human by orthology)

Regulation collected from pathway and interaction resources:
Binding partners, no direction known: Bbs7 [HINT, IntAct; PMID 20080638, 22500027, 33961781]; Mkks [HINT, IntAct; PMID 20080638, 22500027, 26900326, 33961781]

Target: Bbs12
Identifier: Q5SUD9
Protein name: Chaperonin-containing T-complex member BBS12